Organism: Zea mays
Source: MapMan bin assignment (PLAZA 5.0)

Genes assigned to this bin (2):
- LOC103629655 (molybdenum cofactor sulfurase)
- LOC103638882 (molybdenum cofactor sulfurase)

MapMan bin: Phytohormone action > abscisic acid > biosynthesis > xanthoxin oxidase molybdopterin sulfurase (ABA3)
Identifier: 11.1.1.6
Parent bin: Phytohormone action > abscisic acid > biosynthesis
